Organism: Aurantibacter aestuarii. Proteins placed by automatic annotation (unreviewed entries).

Member: tRNA-guanosine(34) preQ1 transglycosylase (EC 2.4.2.29). Genes: tgt (C7H52_06595, A0A2T1NBC0)
  7-aminomethyl-7-carbaguanine + guanosine(34) in tRNA = 7-aminomethyl-7-carbaguanosine(34) in tRNA + guanine [RHEA:24104]
Member: S-adenosylmethionine:tRNA ribosyltransferase-isomerase (EC 2.4.99.17). Genes: queA (C7H52_05830, A0A2T1NEB6)
  7-aminomethyl-7-carbaguanosine(34) in tRNA + S-adenosyl-L-methionine = epoxyqueuosine(34) in tRNA + adenine + L-methionine + 2 H(+) [RHEA:32155]
Member: epoxyqueuosine reductase (EC 1.17.99.6). Genes: queG (C7H52_04970, A0A2T1NE31)
  epoxyqueuosine(34) in tRNA + AH2 = queuosine(34) in tRNA + A + H2O [RHEA:32159]

Pathway: tRNA-queuosine biosynthesis (trna modification) in Aurantibacter aestuarii.
